Valine, leucine and isoleucine biosynthesis - Geotrypetes seraphini (Gaboon caecilian)
KEGG pathway gsh00290
Organism: Geotrypetes seraphini (Gaboon caecilian) (Eukaryotes > Animals > Amphibians > Gymnophiona)
Derived from the reference map by orthology, which does not show that the pathway is active here.
Class: Metabolism > Amino acid metabolism

Reactions:
- 3-Methyl-2-oxobutanoic acid => L-Valine. L-Valine + 2-Oxoglutarate <=> 3-Methyl-2-oxobutanoic acid + L-Glutamate (R01214, EC 2.6.1.42). Catalysed by branched-chain amino acid aminotransferase: BCAT1 (117364342), BCAT2 (117367520).
- (S)-3-Methyl-2-oxopentanoic acid => L-Isoleucine. L-Isoleucine + 2-Oxoglutarate <=> (S)-3-Methyl-2-oxopentanoic acid + L-Glutamate (R02199, EC 2.6.1.42). Catalysed by branched-chain amino acid aminotransferase: BCAT1, BCAT2.
- L-Threonine => 2-Oxobutanoate. L-Threonine <=> 2-Oxobutanoate + Ammonia (R00996, EC 4.3.1.19). Catalysed by L-serine/L-threonine ammonia-lyase: SDS (117365601), SDSL (117365750).
- L-Leucine <=> 4-Methyl-2-oxopentanoate. L-Leucine + 2-Oxoglutarate <=> 4-Methyl-2-oxopentanoate + L-Glutamate (R01090, EC 2.6.1.42). Catalysed by branched-chain amino acid aminotransferase: BCAT1, BCAT2.
